A KEGG organism pathway
Organism: Streptomyces ferrugineus (Prokaryotes > Bacteria > Actinomycetota > Streptomyces)
Derived from the reference map by orthology, which does not show that the pathway is active here.
Only part of this genome's gene assignments is listed here.

Reactions:
- Homogentisate => 4-Maleylacetoacetate. Homogentisate + Oxygen <=> 4-Maleylacetoacetate (R02519, EC 1.13.11.5). Catalysed by homogentisate 1,2-dioxygenase: hmgA (IM697_13885).
- 4-Fumarylacetoacetate => Fumarate + Acetoacetate. Acetoacetate + Fumarate <=> 4-Fumarylacetoacetate + H2O (R01364, EC 3.7.1.2). Catalysed by fumarylacetoacetase: fahA (IM697_41140).
- Acrylamide => Acrylic acid. Acrylic acid + Ammonia <=> Acrylamide + H2O (R05551, EC 3.5.1.4). Catalysed by amidase: IM697_17150, IM697_19450, IM697_27270, IM697_30470.
- 2-Phenylacetamide => Phenylacetic acid. 2-Phenylacetamide + H2O <=> Phenylacetic acid + Ammonia (R02540, EC 3.5.1.4). Catalysed by amidase: IM697_17150, IM697_19450, IM697_27270, IM697_30470.

Name of this pathway: Styrene degradation - Streptomyces ferrugineus
KEGG pathway sfeu00643
Class: Metabolism > Xenobiotics biodegradation and metabolism
